Gut microbiome atlas model msp_1017: Terpenoid backbone biosynthesis
Organism: unclassified Agathobaculum (metagenomic species pangenome msp_1017)
13 reactions.
The model file names no subsystems; reactions are grouped by the subsystem or pathway that their identifiers have in BiGG, VMH, KEGG or MetaCyc, so a group may be only a fragment of its pathway.

- 2 NAD + CoA + Mevalonic acid <=> 2 NADH + 2 H+ + HMG-CoA in the cytosol. (R)-Mevalonate:NAD+ oxidoreductase (CoA-acetylating) (EC 1.1.1.88), no gene assigned.
- ATP + Mevalonic acid => ADP + 5-phosphomevalonate in the cytosol. ATP:(R)-mevalonate 5-phosphotransferase (EC 2.7.1.36), no gene assigned.
- ATP + 5-phosphomevalonate <=> ADP + 5-diphosphomevalonate in the cytosol. ATP:(R)-5-phosphomevalonate phosphotransferase (EC 2.7.4.2), no gene assigned.
- ATP + 5-diphosphomevalonate => ADP + Phosphate + CO2 + Isopentenyldiphosphate in the cytosol. ATP:(R)-5-diphosphomevalonate carboxy-lyase (dehydrating) (EC 4.1.1.33), no gene assigned.
- Isopentenyldiphosphate <=> DMAPP in the cytosol. Isopentenyl-diphosphate delta3-delta2-isomerase (EC 5.3.3.2), no gene assigned.
- Isopentenyldiphosphate + DMAPP => PPi + Geranyldiphosphate in the cytosol. Dimethylallyl-diphosphate:isopentenyl-diphosphate (EC 2.5.1.1, 2.5.1.10, 2.5.1.29), no gene assigned.
- Isopentenyldiphosphate + Geranyldiphosphate => PPi + Farnesyldiphosphate in the cytosol. Geranyl-diphosphate:isopentenyl-diphosphate geranyltrans-transferase (EC 2.5.1.1, 2.5.1.10, 2.5.1.29), no gene assigned.
- 7 Isopentenyldiphosphate + Farnesyldiphosphate => 7 PPi + all trans Decaprenyl diphosphate in the cytosol. decaprenyl synthase (EC 2.5.1.91), no gene assigned.
- 7 Isopentenyldiphosphate + trans,trans,cis-Geranylgeranyl diphosphate => 7 PPi + Bactoprenyl diphosphate in the cytosol. di-trans,poly-cis-Decaprenyl-diphosphate:isopentenyl-diphosphate (EC 2.5.1.31), no gene assigned.
- ATP + 4--cytidine5-diphospho-2-C-methyl-D-erythritol <=> ADP + 2-phospho-4--cytidine5-diphospho-2-C-methyl-D-erythritol in the cytosol. ATP: 4-(Cytidine 5'-diphospho)-2-C-methyl-D-erythritol (EC 2.7.1.148), no gene assigned.
- 2-C-methyl-D-erythritol2-4-cyclodiphosphate + 2 Reducedferredoxin <=> H2O + 1-Hydroxy-2-methyl-2-butenyl 4-diphosphate + 2 Oxidizedferredoxin in the cytosol. (E)-4-hydroxy-3-methylbut-2-en-1-yl-diphosphate:oxidized ferredoxinoxidoreductase (hydrating) (EC 1.17.7.1), no gene assigned.
- NADPH + H+ + 1-Hydroxy-2-methyl-2-butenyl 4-diphosphate => H2O + NADP + Isopentenyldiphosphate in the cytosol. isopentenyl-diphosphate:NAD(P)+ oxidoreductase (EC 1.17.1.2), no gene assigned.
- NADH + H+ + 1-Hydroxy-2-methyl-2-butenyl 4-diphosphate => H2O + NAD + DMAPP in the cytosol. 1-hydroxy-2-methyl-2-(E)-butenyl 4-diphosphate reductase (dmpp) (EC 1.17.1.2), no gene assigned.